D-ribose degradation in Enterococcus hermanniensis

Class: Carbohydrate metabolism. Proteins placed by automatic annotation (unreviewed entries).

Sub-pathway: D-ribose 5-phosphate from beta-D-ribopyranose
Step 1 of 2: D-ribose pyranase (EC 5.4.99.62). Genes: rbsD (RV04_GL000487, A0A1L8TKR4)
  beta-D-ribopyranose = beta-D-ribofuranose [RHEA:25432]
Step 2 of 2: ribokinase (EC 2.7.1.15). Genes: rbsK (RV04_GL000486, A0A1L8TL82)
  D-ribose + ATP = D-ribose 5-phosphate + ADP + H(+) [RHEA:13697]
